Guanine degradation in Megaselia scalaris

Class: Purine metabolism. Proteins placed by automatic annotation (unreviewed entries).

Other members. Genes: MESCA007446 (T1GUM9)
